Organism: Pseudoblastomonas halimionae. Proteins placed by automatic annotation (unreviewed entries).

Sub-pathway: D-alanine from L-alanine
Step 1 of 1: alanine racemase (EC 5.1.1.1). Genes: alr (GRI68_04705, A0A6I4U4V0)
  L-alanine = D-alanine [RHEA:20249]

Pathway: D-alanine biosynthesis (amino-acid biosynthesis) in Pseudoblastomonas halimionae.
